Organism: Aegithalos caudatus. Proteins placed by automatic annotation (unreviewed entries).

Sub-pathway: kynurenate from L-kynurenine
Step 1 of 2: kynurenine--oxoglutarate transaminase (EC 2.6.1.7); cysteine-S-conjugate beta-lyase (EC 4.4.1.13); kynurenine--glyoxylate transaminase (EC 2.6.1.63). Genes: Kyat3 (AEGCAU_R05457, A0A850YLC2)
  L-kynurenine + 2-oxoglutarate = kynurenate + L-glutamate + H2O [RHEA:65560]
  an S-substituted L-cysteine + H2O = a thiol + pyruvate + NH4(+) [RHEA:18121]
  L-kynurenine + glyoxylate = kynurenate + glycine + H2O [RHEA:65896]
  3-hydroxy-L-kynurenine + glyoxylate = xanthurenate + glycine + H2O [RHEA:65900]

Pathway: L-kynurenine degradation (amino-acid degradation) in Aegithalos caudatus.
